Pathway: C5-Branched dibasic acid metabolism - Nitrosococcus halophilus
KEGG pathway nhl00660
Organism: Nitrosococcus halophilus (Prokaryotes > Bacteria > other Gammaproteobacteria > Nitrosococcus)
Projected from a reference pathway through KEGG orthologs, so not all of it need apply to this organism.
Class: Metabolism > Carbohydrate metabolism

Isoleucine biosynthesis, pyruvate => 2-oxobutanoate (module M00535, partly present)
1. Pyruvate => (R)-2-Methylmalate. Reaction R07399. No gene is listed for this step.
2. (R)-2-Methylmalate <=> 2-Methylmaleate. (R)-2-Methylmalate <=> 2-Methylmaleate + H2O (R03896, EC 4.2.1.35). Catalysed by 3-isopropylmalate/(R)-2-methylmalate dehydratase large subunit: Nhal_0270; 3-isopropylmalate/(R)-2-methylmalate dehydratase small subunit: Nhal_1961.
3. 2-Methylmaleate <=> D-erythro-3-Methylmalate. 2-Methylmaleate + H2O <=> D-erythro-3-Methylmalate (R03898, EC 4.2.1.35). Catalysed by 3-isopropylmalate/(R)-2-methylmalate dehydratase large subunit: Nhal_0270; 3-isopropylmalate/(R)-2-methylmalate dehydratase small subunit: Nhal_1961.
4. D-erythro-3-Methylmalate <=> 2-Oxobutanoate. 2-Oxobutanoate + CO2 + NADH + H+ <=> D-erythro-3-Methylmalate + NAD+ (R00994, EC 1.1.1.85). Catalysed by 3-isopropylmalate dehydrogenase: Nhal_1962.

Further reactions
Pyruvate => (S)-2-Acetolactate. (S)-2-Acetolactate + CO2 <=> 2 Pyruvate (R00226, EC 2.2.1.6). Catalysed by acetolactate synthase I/II/III large subunit: Nhal_0655, Nhal_1401; acetolactate synthase I/III small subunit: Nhal_0656.
Itaconate <=> Itaconyl-CoA. ATP + Itaconate + CoA <=> ADP + Orthophosphate + Itaconyl-CoA (R02404, EC 6.2.1.5). Catalysed by succinyl-CoA synthetase alpha subunit: Nhal_0589; succinyl-CoA synthetase beta subunit: Nhal_0588.
